# Coenzyme metabolism > chlorophyll metabolism > chlorophyll catabolism > chlorophyllase (CLH)

Organism: Saccharum spontaneum
Source: MapMan bin assignment (PLAZA 5.0)

Genes assigned to this bin (19):
Sspon.01G0018280-1A, Sspon.01G0018280-1P, Sspon.01G0018280-1T, Sspon.01G0018280-2B, Sspon.01G0018280-3C, Sspon.01G0018280-4D, Sspon.02G0018640-2C, Sspon.02G0018650-1A, Sspon.02G0018650-1P, Sspon.02G0018650-2C, Sspon.02G0018650-3D, Sspon.02G0018660-1A, Sspon.02G0018660-2B, Sspon.02G0018660-3C, Sspon.02G0018660-4D, Sspon.06G0004350-1A, Sspon.06G0004350-1P, Sspon.06G0004350-2B, Sspon.06G0004350-3C

Identifier: 7.13.2.1
Parent bin: Coenzyme metabolism > chlorophyll metabolism > chlorophyll catabolism
